Organism: Hirsutella minnesotensis 3608. Proteins placed by automatic annotation (unreviewed entries).

Member: pyruvate, water dikinase (EC 2.7.9.2). Genes: HIM_09763 (A0A0F8A2X7), HIM_09624 (A0A0F8A301)
  pyruvate + ATP + H2O = phosphoenolpyruvate + AMP + phosphate + 2 H(+) [RHEA:11364]
Member: triose-phosphate isomerase (EC 5.3.1.1). Genes: HIM_07662 (A0A0F8A437)
  D-glyceraldehyde 3-phosphate = dihydroxyacetone phosphate [RHEA:18585]
Member: phosphoenolpyruvate carboxykinase (ATP) (EC 4.1.1.49). Genes: HIM_04347 (A0A0F7ZPX6)
  oxaloacetate + ATP = phosphoenolpyruvate + ADP + CO2 [RHEA:18617]
Member: pyruvate carboxylase (EC 6.4.1.1). Genes: HIM_07003 (A0A0F7ZNF7), HIM_07342 (A0A0F7ZTL8)
  hydrogencarbonate + pyruvate + ATP = oxaloacetate + ADP + phosphate + H(+) [RHEA:20844]

Pathway: gluconeogenesis (carbohydrate biosynthesis) in Hirsutella minnesotensis 3608.
